Glycogen biosynthesis in Caldicellulosiruptor changbaiensis

Class: Glycan biosynthesis. Proteins placed by automatic annotation (unreviewed entries).

Member: glucose-1-phosphate adenylyltransferase (EC 2.7.7.27). Genes: glgC (ELD05_10950, A0A3T0D801)
  alpha-D-glucose 1-phosphate + ATP + H(+) = ADP-alpha-D-glucose + diphosphate [RHEA:12120]
Member: starch synthase (EC 2.4.1.21). Genes: glgA (ELD05_10960, A0A3T0D7L0)
  [(1->4)-alpha-D-glucosyl](n) + ADP-alpha-D-glucose = [(1->4)-alpha-D-glucosyl](n+1) + ADP + H(+) [RHEA:18189]
Other members. Genes: glgB (ELD05_10945, A0A3T0D7K9)
